Protoheme biosynthesis in Cryptococcus deuterogattii R265

Class: Porphyrin-containing compound metabolism. Proteins placed by automatic annotation (unreviewed entries).

Sub-pathway: protoheme from protoporphyrin-IX
Step 1 of 1: protoporphyrin ferrochelatase (EC 4.98.1.1). Genes: CNBG_1735 (A0A095C5P1)
  heme b + 2 H(+) = protoporphyrin IX + Fe(2+) [RHEA:22584]
